MapMan bin: Secondary metabolism > terpenoids > carotenoid biosynthesis > xanthophylls > neoxanthin synthase (ABA4)
Species: Prasinoderma coloniale
Database: MapMan bin assignment (PLAZA 5.0)
Identifier: 9.1.6.2.4
Parent bin: Secondary metabolism > terpenoids > carotenoid biosynthesis > xanthophylls

Genes assigned to this bin (3):
- PRCOL_00000440
- PRCOL_00000715
- PRCOL_00005350
